AGORA2 Raoultella ornithinolytica 2 156 04 S1 C1: Glyoxylate and dicarboxylate metabolism
Organism: Raoultella ornithinolytica 2 156 04 S1 C1
8 reactions and 21 genes.

reaction | equation | compartment | EC | gene rule | PMID
FDH: Formate Dehydrogenase | Formate + Nicotinamide adenine dinucleotide => Carbon dioxide + Nicotinamide adenine dinucleotide - reduced | cytosol | 1.2.1.2 | AB00_RS14600 or (AB00_RS14615 or AB00_RS14610) or AB00_RS14605 or AB00_RS14440 or (AB00_RS01955 or AB00_RS01960) or AB00_RS01970 or AB00_RS01965 or AB00_RS01950 | -
GCALDDr: Glycolaldehyde dehydrogenase | glycolaldehyde + Water + Nicotinamide adenine dinucleotide <=> glycolate + 2 proton + Nicotinamide adenine dinucleotide - reduced | cytosol | 1.2.1.21 | AB00_RS15205 | -
GLXS: Glyoxylate synthase, reversible | Coenzyme A + proton + L-malate <=> Acetyl-CoA + glyoxylate + Water | cytosol | 2.3.3.9 | AB00_RS01460 | -
GLXO1: Glyoxylate Oxidase | glyoxylate + Water + Nicotinamide adenine dinucleotide => 2 proton + Nicotinamide adenine dinucleotide - reduced + oxalate(2-) | cytosol | - | AB00_RS08110 or AB00_RS06110 or AB00_RS06530 or AB00_RS10835 or AB00_RS09650 or AB00_RS20670 | -
LCARS: lacaldehyde reductase (S-propane-1,2-diol forming) | proton + (S)-lactaldehyde + Nicotinamide adenine dinucleotide - reduced <=> (S)-propane-1,2-diol + Nicotinamide adenine dinucleotide | cytosol | 1.1.1.77 | AB00_RS07365 | -
PGLYCP: Phosphoglycolate Phosphatase | 2-phosphonatoglycolate(3-) + Water => glycolate + hydrogenphosphate | cytosol | 3.1.3.18 | AB00_RS04515 | -
TRSAR: tartronate semialdehyde reductase irreversible | 2-Hydroxy-3-oxopropanoate + proton + Nicotinamide adenine dinucleotide - reduced => D-glycerate + Nicotinamide adenine dinucleotide | cytosol | - | AB00_RS05565 | -
TRSARry: tartronate semialdehyde reductase, NADP | 2-Hydroxy-3-oxopropanoate + proton + Nicotinamide adenine dinucleotide phosphate - reduced <=> D-glycerate + Nicotinamide adenine dinucleotide phosphate | cytosol | 1.1.1.60 | AB00_RS05565 | -